Lysine metabolism in Helicobacter pullorum MIT 98 5489
Subsystem of AGORA2 Helicobacter pullorum MIT 98 5489, a genome-scale metabolic model of Helicobacter pullorum MIT 98 5489, version 2.01. It holds 12 reactions and 12 genes.
Reactions are grouped by the subsystem they have in other AGORA2 strains.

reaction | equation | compartment | EC | gene rule | PMID
4-hydroxy-tetrahydrodipicolinate synthase | L-Aspartate 4-semialdehyde + Pyruvate ⇌ 4-hydroxy-tetrahydrodipicolinate + H2O + H+ | cytoplasm | - | 537972.5.1355.peg | -
4-hydroxy-tetrahydrodipicolinate reductase | 4-hydroxy-tetrahydrodipicolinate + H+ + NADH ⇌ H2O + NAD+ + 2,3,4,5-Tetrahydrodipicolinate | cytoplasm | - | 537972.5.820.peg | -
L,L-diaminopimelate aminotransferase | LL-2,6-Diaminoheptanedioate + 2-Oxoglutarate ⇌ L-glutamate + H2O + H+ + 2,3,4,5-Tetrahydrodipicolinate | cytoplasm | 2.6.1.83 | 537972.5.1420.peg | -
succinyldiaminopimelate transaminase | 2-Oxoglutarate + N-Succinyl-LL-2,6-diaminoheptanedioate ⇌ L-glutamate + N-Succinyl-2-L-amino-6-oxoheptanedioate | cytoplasm | 2.6.1.17 | 537972.5.582_9.peg | -
tetrahydrodipicolinate succinylase | H2O + Succinyl-CoA + 2,3,4,5-Tetrahydrodipicolinate → CoA + N-Succinyl-2-L-amino-6-oxoheptanedioate | cytoplasm | 2.3.1.117 | 537972.5.30.peg | -
N-acetyl-L,L-diaminopimelate deacetylase | H2O + N6-Acetyl-LL-2,6-diaminoheptanedioate ⇌ LL-2,6-Diaminoheptanedioate + Acetate | cytoplasm | 3.5.1.47 | 537972.5.321_17.peg | -
diaminopimelate epimerase | LL-2,6-Diaminoheptanedioate ⇌ meso-2,6-Diaminoheptanedioate | cytoplasm | 5.1.1.7 | 537972.5.peg.321 | -
diaminopimelate decarboxylase | meso-2,6-Diaminoheptanedioate + H+ → CO2 + L-lysine | cytoplasm | 4.1.1.20 | 537972.5.peg.1784 | -
lysine decarboxylase | H+ + L-lysine → 1,5-Diaminopentane + CO2 | cytoplasm | 4.1.1.18 | 537972.5.peg.1167 | -
dihydrodipicolinate synthase | L-Aspartate 4-semialdehyde + Pyruvate → 2,3-Dihydrodipicolinate + 2 H2O + H+ | cytoplasm | 4.3.3.7 | 537972.5.peg.1355 | -
dihydrodipicolinate reductase (NADPH) | 2,3-Dihydrodipicolinate + H+ + NADPH → NADP+ + 2,3,4,5-Tetrahydrodipicolinate | cytoplasm | 1.3.1.26 | 537972.5.peg.820 | -
succinyl-diaminopimelate desuccinylase | H2O + N-Succinyl-LL-2,6-diaminoheptanedioate → LL-2,6-Diaminoheptanedioate + Succinate | cytoplasm | 3.5.1.18 | 537972.5.169.peg | -

Genes: 537972.5.1420.peg, 537972.5.820.peg, 537972.5.1355.peg, 537972.5.321_17.peg, 537972.5.peg.1784, 537972.5.peg.321, 537972.5.peg.820, 537972.5.peg.1355, 537972.5.peg.1167, 537972.5.169.peg, 537972.5.582_9.peg, 537972.5.30.peg